A KEGG organism pathway
Organism: Thermocrinis ruber (Prokaryotes > Bacteria > Aquificota > Thermocrinis)
Derived from the reference map by orthology, which does not show that the pathway is active here.

## Reactions
- Pyruvate <=> Acetyl-CoA. 2 Reduced ferredoxin + Acetyl-CoA + CO2 + 2 H+ <=> 2 Oxidized ferredoxin + Pyruvate + CoA (R01196, EC 1.2.7.1). Catalysed by pyruvate ferredoxin oxidoreductase alpha subunit: THERU_03295, THERU_06515; pyruvate ferredoxin oxidoreductase beta subunit: THERU_03300, THERU_06520; pyruvate ferredoxin oxidoreductase gamma subunit: THERU_03305, THERU_06525.
- Enzyme N6-(dihydrolipoyl)lysine <=> Enzyme N6-(lipoyl)lysine. Enzyme N6-(dihydrolipoyl)lysine + NAD+ <=> Enzyme N6-(lipoyl)lysine + NADH + H+ (R07618, EC 1.8.1.4). Catalysed by dihydrolipoyl dehydrogenase: THERU_00880.
- Oxaloacetate <=> (S)-Malate. (S)-Malate + NAD+ <=> Oxaloacetate + NADH + H+ (R00342, EC 1.1.1.37). Catalysed by malate dehydrogenase: THERU_05285.
- Pyruvate <=> Phosphoenolpyruvate. ATP + Pyruvate + H2O <=> AMP + Phosphoenolpyruvate + Orthophosphate (R00199, EC 2.7.9.2). Catalysed by pyruvate, water dikinase: THERU_05300.
- Acetyl phosphate => Acetate. Acetyl phosphate + H2O <=> Acetate + Orthophosphate (R00317, EC 3.6.1.7). Catalysed by acylphosphatase: THERU_05340.
- Acetate <=> Acetyl adenylate. ATP + Acetate <=> Diphosphate + Acetyl adenylate (R00316, EC 6.2.1.1). Catalysed by acetyl-CoA synthetase: THERU_06760.
- Acetyl adenylate <=> Acetyl-CoA. Acetyl adenylate + CoA <=> AMP + Acetyl-CoA (R00236, EC 6.2.1.1). Catalysed by acetyl-CoA synthetase: THERU_06760.
- Pyruvate => Oxaloacetate. ATP + Pyruvate + HCO3- <=> ADP + Orthophosphate + Oxaloacetate (R00344, EC 6.4.1.1). Catalysed by pyruvate carboxylase subunit A: THERU_05445; pyruvate carboxylase subunit B: THERU_07945.
- Acetyl-CoA => Malonyl-CoA. ATP + Acetyl-CoA + HCO3- <=> ADP + Orthophosphate + Malonyl-CoA (R00742, EC 6.4.1.2). Catalysed by acetyl-CoA carboxylase, biotin carboxylase subunit: THERU_02815; acetyl-CoA carboxylase carboxyl transferase subunit alpha: THERU_04300; acetyl-CoA carboxylase carboxyl transferase subunit beta: THERU_07150; acetyl-CoA carboxylase biotin carboxyl carrier protein: THERU_07955.
- Acetyl-CoA => alpha-Isopropylmalate. alpha-Isopropylmalate + CoA <=> Acetyl-CoA + 3-Methyl-2-oxobutanoic acid + H2O (R01213, EC 2.3.3.13). Catalysed by 2-isopropylmalate synthase: THERU_02720, THERU_08045.
- (R)-Lactate <=> Pyruvate. (R)-Lactate + NAD+ <=> Pyruvate + NADH + H+ (R00704, EC 1.1.1.28). Catalysed by D-lactate dehydrogenase: THERU_07180.
- (S)-Malate <=> Fumarate. (S)-Malate <=> Fumarate + H2O (R01082, EC 4.2.1.2). Catalysed by fumarate hydratase subunit alpha: THERU_07135; fumarate hydratase subunit beta: THERU_03435.
- (R)-S-Lactoylglutathione => (R)-Lactate. (R)-S-Lactoylglutathione + H2O <=> Glutathione + (R)-Lactate (R01736, EC 3.1.2.6). Catalysed by hydroxyacylglutathione hydrolase: THERU_07120.

## Compounds on the reference map, across all species
Pyruvate; Acetyl-CoA; Acetate; Oxaloacetate; Succinate; Formate; Thiamin diphosphate; Phosphoenolpyruvate; Malonyl-CoA; Acetaldehyde; Fumarate; (S)-Malate; (S)-Lactate; Acetyl phosphate; (R)-Lactate; Acetoacetyl-CoA; (S)-Lactaldehyde; Ethanol; Methylglyoxal; (R)-Lactaldehyde; (R)-2-Hydroxybutane-1,2,4-tricarboxylate; (R)-2-Ethylmalate; alpha-Isopropylmalate; Acetylenedicarboxylate; (R)-S-Lactoylglutathione; 2-Hydroxyethylenedicarboxylate; 2-(alpha-Hydroxyethyl)thiamine diphosphate; Acetyl adenylate; 2-Propylmalate; Enzyme N6-(lipoyl)lysine; Enzyme N6-(dihydrolipoyl)lysine; [Dihydrolipoyllysine-residue acetyltransferase] S-acetyldihydrolipoyllysine

This pathway is Pyruvate metabolism - Thermocrinis ruber.
KEGG pathway trd00620
Class: Metabolism > Carbohydrate metabolism

## Related pathways
- Glycolysis / Gluconeogenesis; Citrate cycle (TCA cycle); Fatty acid biosynthesis; Alanine, aspartate and glutamate metabolism; Glycine, serine and threonine metabolism; Valine, leucine and isoleucine biosynthesis; Lysine biosynthesis; Glyoxylate and dicarboxylate metabolism; Propanoate metabolism; Butanoate metabolism; Nicotinate and nicotinamide metabolism
